Gut microbiome atlas model msp_0962: genome-scale metabolic model of unclassified Anaerotruncus (metagenomic species pangenome msp_0962)
An automatically built model of a metagenomic species pangenome from the Human Gut Microbiome Atlas. It has no gene rules.

The model has 1456 reactions, 1454 metabolites and 0 genes. Metabolites by compartment: cytosol 1312, boundary 141, extracellularC 1.
The model file names no subsystems; reactions are grouped by the subsystem or pathway that their identifiers have in BiGG, VMH, KEGG or MetaCyc, so a group may be only a fragment of its pathway.

Subsystems (reactions, genes):
- Reactions with no subsystem: 424, 0
- Transport: 152, 0
- Exchange and demand reactions: 133, 0
- Purine metabolism: 65, 0
- Pyrimidine metabolism: 32, 0
- Cysteine and methionine metabolism: 27, 0
- Porphyrin and chlorophyll metabolism: 24, 0
- Glycolysis / Gluconeogenesis: 19, 0
- Pentose and glucuronate interconversions: 18, 0
- Phenylalanine, tyrosine and tryptophan biosynthesis: 18, 0
- Arginine and proline metabolism: 17, 0
- Galactose metabolism: 17, 0
- Fatty acid biosynthesis: 17, 0
- Terpenoid backbone biosynthesis: 17, 0
- Aminoacyl-tRNA biosynthesis: 17, 0
- One carbon pool by folate: 16, 0
- Nicotinate and nicotinamide metabolism: 15, 0
- Glycine, serine and threonine metabolism: 15, 0
- Pentose phosphate pathway: 15, 0
- Amino sugar and nucleotide sugar metabolism: 14, 0
- Starch and sucrose metabolism: 13, 0
- Alanine, aspartate and glutamate metabolism: 13, 0
- Lysine biosynthesis: 13, 0
- Glycerolipid metabolism: 13, 0
- Valine, leucine and isoleucine biosynthesis: 13, 0
- Folate biosynthesis: 12, 0
- Pantothenate and CoA biosynthesis: 11, 0
- Propanoate metabolism: 11, 0
- Thiamine metabolism: 11, 0
- Fructose and mannose metabolism: 10, 0
- Benzoate degradation: 9, 0
- Phenylalanine metabolism: 9, 0
- Citrate cycle (TCA cycle): 9, 0
- Glyoxylate and dicarboxylate metabolism: 9, 0
- Ubiquinone and other terpenoid-quinone biosynthesis: 9, 0
- Glycerophospholipid metabolism: 9, 0
- Histidine metabolism: 9, 0
- Peptidoglycan biosynthesis: 9, 0
- Riboflavin metabolism: 8, 0
- Pyruvate metabolism: 8, 0
- Tryptophan metabolism: 8, 0
- Drug metabolism - other enzymes: 8, 0
- Methane metabolism: 6, 0
- Fatty Acid Degradation: 6, 0
- Sphingolipid metabolism: 6, 0
- alpha-Linolenic acid metabolism: 6, 0
- Streptomycin biosynthesis: 5, 0
- Lysine degradation: 5, 0
- Butanoate metabolism: 5, 0
- Selenocompound metabolism: 5, 0
- Vitamin B6 metabolism: 4, 0
- D-Alanine metabolism: 4, 0
- Valine, leucine and isoleucine degradation: 4, 0
- Primary bile acid biosynthesis: 4, 0
- Nitrogen metabolism: 3, 0
- D-Glutamine and D-glutamate metabolism: 3, 0
- Sulfur metabolism: 3, 0
- Inositol phosphate metabolism: 3, 0
- Aminobenzoate degradation: 3, 0
- D-Arginine and D-ornithine metabolism: 3, 0
- Chloroalkane and chloroalkene degradation: 3, 0
- Nitrotoluene degradation: 3, 0
- Taurine and hypotaurine metabolism: 2, 0
- Synthesis and degradation of ketone bodies: 2, 0
- Glutathione metabolism: 2, 0
- Carbon fixation in photosynthetic organisms: 2, 0
- Biotin metabolism: 2, 0
- Fatty acid elongation: 2, 0
- L-idonate degradation: 2, 0
- Cyanoamino acid metabolism: 2, 0
- Tyrosine metabolism: 2, 0
- Phosphonate and phosphinate metabolism: 2, 0
- Styrene degradation: 2, 0
- Butirosin and neomycin biosynthesis: 2, 0
- Naphthalene degradation: 2, 0
- Ether lipid metabolism: 2, 0
- (aminomethyl)phosphonate degradation: 1, 0
- nylon-6 oligomer degradation: 1, 0
- pyruvate fermentation to acetate and lactate I: 1, 0
- superoxide radicals degradation: 1, 0
- superpathway of chorismate metabolism: 1, 0
- S-methyl-5-thio-alpha-D-ribose 1-phosphate degradation II: 1, 0
- succinoglycan biosynthesis: 1, 0
- D-arabinose degradation II: 1, 0
- sedoheptulose bisphosphate bypass: 1, 0
- Retinol metabolism: 1, 0
- L-lysine biosynthesis I: 1, 0
- glycocholate metabolism (bacteria): 1, 0
- methylglyoxal degradation VI: 1, 0
- superpathway of seleno-compound metabolism: 1, 0
- Caprolactam degradation: 1, 0
- Steroid hormone biosynthesis: 1, 0
- Lipopolysaccharide biosynthesis: 1, 0
- lactose degradation II: 1, 0
- Phenylpropanoid biosynthesis: 1, 0
- Chlorocyclohexane and chlorobenzene degradation: 1, 0
- Toluene degradation: 1, 0
- acetyl-CoA fermentation to butanoate II: 1, 0
- Xylene degradation: 1, 0
- Biosynthesis of ansamycins: 1, 0
- Biosynthesis of vancomycin group antibiotics: 1, 0
- Bisphenol degradation: 1, 0
- long-chain fatty acid activation: 1, 0
- hydrogen oxidation II (aerobic, NAD): 1, 0
- N-Glycan biosynthesis: 1, 0
- S-adenosyl-L-methionine cycle I: 1, 0
- Glycosphingolipid biosynthesis - ganglio series: 1, 0
- Penicillin and cephalosporin biosynthesis: 1, 0
- hydrogen oxidation III (anaerobic, NADP): 1, 0
- UREA CYCLE: 1, 0
- vancomycin resistance I: 1, 0
- Ascorbate and aldarate metabolism: 1, 0
- Biosynthesis of unsaturated fatty acids: 1, 0
- Lipoic acid metabolism: 1, 0
- superpathway of cytosolic glycolysis (plants), pyruvate dehydrogenase and TCA cycle: 1, 0
- superpathway of fatty acid biosynthesis II (plant): 1, 0
- superpathway of branched chain amino acid biosynthesis: 1, 0
- superpathway of phospholipid biosynthesis I (bacteria): 1, 0
- Flavone and flavonol biosynthesis: 1, 0
- sulfide oxidation III (persulfide dioxygenase): 1, 0
- ketogluconate metabolism: 1, 0
- Limonene and pinene degradation: 1, 0
- ATP biosynthesis: 1, 0
- L-leucine degradation I: 1, 0

Biomass reaction Biomass_Bacteria: 54.613 H2O + 59.98 ATP + 0.001787 NAD + 4.5e-05 NADH + 0.000335 NADPH + 0.000112 NADP + 0.000168 CoA + 0.01128 NH3 + 0.000223 FAD + 0.000223 Pyridoxal phosphate + 0.000223 S-Adenosyl-L-methionine + 0.000279 Acetyl-CoA + 0.2557 L-Glutamate + 0.000223 Heme + 0.003008 Mn2+ + 0.5953 Glycine + 0.003008 Zn2+ + 0.4991 L-Alanine + 0.2091 GTP + 0.3334 L-Lysine + 0.2342 L-Aspartate + 0.000223 GSH + 0.00376 Sulfate + 0.2874 L-Arginine + 0.1298 CTP + 0.2557 L-Glutamine + 0.2097 L-Serine + 0.000223 TPP + 0.003008 Cu2+ + 0.1493 L-Methionine + 0.1401 UTP + 0.004512 Ca2+ + 0.05523 L-Tryptophan + 0.18 L-Phenylalanine + 0.134 L-Tyrosine + 3.1e-05 Malonyl-CoA + 9.8e-05 Succinyl-CoA + 0.08899 L-Cysteine + 0.000223 Tetrahydrofolate + 0.004512 Cl- + 0.4378 L-Leucine + 0.02481 dATP + 0.03327 Putrescine + 0.0921 L-Histidine + 0.000223 5-10-Methylenetetrahydrofolate + 0.2148 L-Proline + 0.2342 L-Asparagine + 0.003008 Co2+ + 0.4119 L-Valine + 0.2465 L-Threonine + 0.000223 10-Formyltetrahydrofolate + 0.000223 Chorismate + 0.000223 Riboflavin + 0.02561 dGTP + 0.007519 Mg + 0.006744 Spermidine + 0.2823 L-Isoleucine + 0.000223 5-Methyltetrahydrofolate + 0.02561 dCTP + 0.02481 TTP + 0.000223 Siroheme + 5.5e-05 Bactoprenyl diphosphate + 0.006767 Fe2+ + 0.006767 fe3 + 0.001345 two linked disacharide tripeptide murein units (uncrosslinked, middle of chain) + 0.000605 two disacharide linked murein units, tripeptide crosslinked tetrapeptide (A2pm->D-ala) (middle of chain) + 0.005381 two linked disacharide tetrapeptide murein units (uncrosslinked, middle of chain) + 0.005448 two disacharide linked murein units, tetrapeptide corsslinked tetrapeptide (A2pm->D-ala) (middle of chain) + 0.000673 three disacharide linked murein units (tetrapeptide crosslinked tetrapeptide (A2pm->D-ala) & tetrapeptide corsslinked tetrapeptide (A2pm->D-ala)) (middle of chain) => 59.81 ADP + 58.8062 Phosphate + 0.7498 PPi + 59.81 H+ + Biomass